Pathway: Fructose and mannose metabolism - Mycoplasmopsis pulmonis
KEGG pathway mpu00051
Organism: Mycoplasmopsis pulmonis (Prokaryotes > Bacteria > Mycoplasmatota > Mycoplasmopsis)
Derived from the reference map by orthology, which does not show that the pathway is active here.
Class: Metabolism > Carbohydrate metabolism

## Reactions
* D-Fructose 6-phosphate <=> D-Mannose 6-phosphate. D-Mannose 6-phosphate <=> D-Fructose 6-phosphate (R00772, EC 5.3.1.8). Catalysed by mannose-6-phosphate isomerase: MYPU_7250.
* D-Fructose 6-phosphate => D-Fructose 1,6-bisphosphate. ATP + D-Fructose 6-phosphate <=> ADP + D-Fructose 1,6-bisphosphate (R00756, EC 2.7.1.11). Catalysed by 6-phosphofructokinase 1: MYPU_6010.
* D-Fructose 1,6-bisphosphate <=> D-Glyceraldehyde 3-phosphate. D-Fructose 1,6-bisphosphate <=> Glycerone phosphate + D-Glyceraldehyde 3-phosphate (R01068, EC 4.1.2.13). Catalysed by fructose-bisphosphate aldolase, class II: MYPU_1100, MYPU_3600.
* D-Glyceraldehyde 3-phosphate <=> Glycerone phosphate (R01015, EC 5.3.1.1). Catalysed by triosephosphate isomerase (TIM): MYPU_4580.
* D-Fructose 1-phosphate <=> Glycerone phosphate + D-Glyceraldehyde (R02568, EC 4.1.2.13). Catalysed by fructose-bisphosphate aldolase, class II: MYPU_1100, MYPU_3600.
* D-Fructose => D-Fructose 1-phosphate. Protein N(pi)-phospho-L-histidine + D-Fructose <=> Protein histidine + D-Fructose 1-phosphate (R03232, EC 2.7.1.202). Catalysed by fructose PTS system EIIBC or EIIC component: MYPU_1290.
* D-Allose 6-phosphate <=> D-Allulose 6-phosphate (R09030, EC 5.3.1.6). Catalysed by ribose 5-phosphate isomerase B: MYPU_6120.
* D-Mannitol 1-phosphate <=> D-Fructose 6-phosphate. D-Mannitol 1-phosphate + NAD+ <=> D-Fructose 6-phosphate + NADH + H+ (R00758, EC 1.1.1.17). Catalysed by mannitol-1-phosphate 5-dehydrogenase: MYPU_7500.
* Mannitol => D-Mannitol 1-phosphate. Protein N(pi)-phospho-L-histidine + Mannitol <=> Protein histidine + D-Mannitol 1-phosphate (R02704, EC 2.7.1.197). Catalysed by mannitol PTS system EIICBA or EIICB component: MYPU_7510.
